A KEGG organism pathway
Organism: Paracoccus albus (Prokaryotes > Bacteria > Alphaproteobacteria > Paracoccus)
Genes are placed on KEGG's reference pathway by orthology. The organism may not use every step.
Only part of this genome's gene assignments is listed here.

[Reactions]
  1D-myo-Inositol 3-phosphate => myo-Inositol. 1D-myo-Inositol 3-phosphate + H2O <=> myo-Inositol + Orthophosphate (R01187, EC 3.1.3.25). Catalysed by myo-inositol-1(or 4)-monophosphatase: PAF20_14760, PAF20_16535.
  Inositol 1-phosphate => myo-Inositol. Inositol 1-phosphate + H2O <=> myo-Inositol + Orthophosphate (R01185, EC 3.1.3.25). Catalysed by myo-inositol-1(or 4)-monophosphatase: PAF20_14760, PAF20_16535.
  myo-Inositol <=> 2,4,6/3,5-Pentahydroxycyclohexanone. myo-Inositol + NAD+ <=> 2,4,6/3,5-Pentahydroxycyclohexanone + NADH + H+ (R01183, EC 1.1.1.18). Catalysed by myo-inositol 2-dehydrogenase / D-chiro-inositol 1-dehydrogenase: iolG (PAF20_14505), PAF20_14840.
  2,4,6/3,5-Pentahydroxycyclohexanone <=> 3D-3,5/4-Trihydroxycyclohexane-1,2-dione. 2,4,6/3,5-Pentahydroxycyclohexanone <=> 3D-3,5/4-Trihydroxycyclohexane-1,2-dione + H2O (R02782, EC 4.2.1.44). Catalysed by inosose dehydratase: iolE (PAF20_14465).
  2-Deoxy-5-keto-D-gluconic acid => 2-Deoxy-5-keto-D-gluconic acid 6-phosphate. 2-Deoxy-5-keto-D-gluconic acid + ATP <=> 2-Deoxy-5-keto-D-gluconic acid 6-phosphate + ADP (R05661, EC 2.7.1.92). Catalysed by 5-dehydro-2-deoxygluconokinase: iolC (PAF20_14475).
  3-Oxopropanoate => Acetyl-CoA. 3-Oxopropanoate + CoA + NAD+ <=> Acetyl-CoA + CO2 + NADH + H+ (R00705, EC 1.2.1.18, 1.2.1.27). Catalysed by malonate-semialdehyde dehydrogenase (acetylating) / methylmalonate-semialdehyde dehydrogenase: PAF20_11850.
  3-Oxopropanoate => Acetyl-CoA. 3-Oxopropanoate + CoA + NADP+ <=> Acetyl-CoA + CO2 + NADPH + H+ (R00706, EC 1.2.1.18). Catalysed by malonate-semialdehyde dehydrogenase (acetylating) / methylmalonate-semialdehyde dehydrogenase: PAF20_11850.
  Glycerone phosphate => D-Glyceraldehyde 3-phosphate. D-Glyceraldehyde 3-phosphate <=> Glycerone phosphate (R01015, EC 5.3.1.1). Catalysed by triosephosphate isomerase (TIM): tpiA (PAF20_02735).
  myo-Inositol 4-phosphate => myo-Inositol. myo-Inositol 4-phosphate + H2O <=> myo-Inositol + Orthophosphate (R01186, EC 3.1.3.25). Catalysed by myo-inositol-1(or 4)-monophosphatase: PAF20_14760, PAF20_16535.
  1D-chiro-Inositol <=> 1-Keto-D-chiro-inositol. 1D-chiro-Inositol + NAD+ <=> 1-Keto-D-chiro-inositol + NADH + H+ (R09951, EC 1.1.1.369). Catalysed by myo-inositol 2-dehydrogenase / D-chiro-inositol 1-dehydrogenase: iolG, PAF20_14840.

Name of this pathway: Inositol phosphate metabolism - Paracoccus albus
KEGG pathway pals00562
Class: Metabolism > Carbohydrate metabolism
